Urea degradation in Streptomyces olivoverticillatus

Class: Nitrogen metabolism. Proteins placed by automatic annotation (unreviewed entries).

Sub-pathway: CO(2) and NH(3) from urea (urease route)
Step 1 of 1: urease (EC 3.5.1.5). Genes: ureA (FHS39_002410, A0A7W7LN91), ureB (FHS39_002411, A0A7W7LN92), ureC (FHS39_002412, A0A7W7LPK0)
  urea + 2 H2O + H(+) = hydrogencarbonate + 2 NH4(+) [RHEA:20557]
